L-cysteine biosynthesis in Liparis tanakae

Class: Amino-acid biosynthesis. Proteins placed by automatic annotation (unreviewed entries).

Sub-pathway: L-cysteine from L-homocysteine and L-serine
Step 1 of 2: cystathionine beta-synthase (EC 4.2.1.22). Genes: CBS (EYF80_008857, A0A4Z2IU64)
  L-homocysteine + L-serine = L,L-cystathionine + H2O [RHEA:10112]
Step 2 of 2: cystathionine gamma-lyase (EC 4.4.1.1); homocysteine desulfhydrase (EC 4.4.1.2). Genes: Cth (EYF80_005674, A0A4Z2J2Y4)
  L,L-cystathionine + H2O = 2-oxobutanoate + L-cysteine + NH4(+) [RHEA:14005]
  L-homocysteine + H2O = 2-oxobutanoate + hydrogen sulfide + NH4(+) + H(+) [RHEA:14501]
  L-homoserine = 2-oxobutanoate + NH4(+) [RHEA:24923]
  L-cysteine + H2O = hydrogen sulfide + pyruvate + NH4(+) + H(+) [RHEA:24931]
  L-selenocystathionine + H2O = L-selenocysteine + 2-oxobutanoate + NH4(+) [RHEA:31151]
